Cell division > DNA replication > preinitiation > MCM replicative DNA helicase complex
Solanum lycopersicum, MapMan bin assignment (MapMan store resource 539)

Identifier: 13.1.1.2
Parent bin: Cell division > DNA replication > preinitiation
Child terms with annotated genes: Cell division > DNA replication > preinitiation > MCM replicative DNA helicase complex > component MCM2 (1); Cell division > DNA replication > preinitiation > MCM replicative DNA helicase complex > component MCM3 (1); Cell division > DNA replication > preinitiation > MCM replicative DNA helicase complex > component MCM4 (1); Cell division > DNA replication > preinitiation > MCM replicative DNA helicase complex > component MCM5 (1); Cell division > DNA replication > preinitiation > MCM replicative DNA helicase complex > component MCM6 (1); Cell division > DNA replication > preinitiation > MCM replicative DNA helicase complex > component MCM7 (1); Cell division > DNA replication > preinitiation > MCM replicative DNA helicase complex > associated component ETG1 (1); Cell division > DNA replication > preinitiation > MCM replicative DNA helicase complex > associated component BICE1 (1)

Cell division > DNA replication > preinitiation > MCM replicative DNA helicase complex > component MCM2 (1):
- LOC101260396 (DNA replication licensing factor MCM2)

Cell division > DNA replication > preinitiation > MCM replicative DNA helicase complex > component MCM3 (1):
- LOC101268250 (DNA replication licensing factor MCM3 homolog 2)

Cell division > DNA replication > preinitiation > MCM replicative DNA helicase complex > component MCM4 (1):
- LOC101264867 (DNA replication licensing factor MCM4)

Cell division > DNA replication > preinitiation > MCM replicative DNA helicase complex > component MCM5 (1):
LOC101256302

Cell division > DNA replication > preinitiation > MCM replicative DNA helicase complex > component MCM6 (1):
- LOC101244828 (DNA replication licensing factor MCM6)

Cell division > DNA replication > preinitiation > MCM replicative DNA helicase complex > component MCM7 (1):
LOC101243636

Cell division > DNA replication > preinitiation > MCM replicative DNA helicase complex > associated component ETG1 (1):
- Solyc06g050200

Cell division > DNA replication > preinitiation > MCM replicative DNA helicase complex > associated component BICE1 (1):
- Solyc01g107630
